Riboflavin biosynthesis in Brevundimonas bullata

Class: Cofactor biosynthesis. Proteins placed by automatic annotation (unreviewed entries).

Sub-pathway: 2-hydroxy-3-oxobutyl phosphate from D-ribulose 5-phosphate
Step 1 of 1: 3,4-dihydroxy-2-butanone-4-phosphate synthase (EC 4.1.99.12). Genes: ribB (HNP32_001474, A0A7W7N2W2)
  D-ribulose 5-phosphate = (2S)-2-hydroxy-3-oxobutyl phosphate + formate + H(+) [RHEA:18457]

Sub-pathway: riboflavin from 2-hydroxy-3-oxobutyl phosphate and 5-amino-6-(D-ribitylamino)uracil
Step 1 of 2: 6,7-dimethyl-8-ribityllumazine synthase (EC 2.5.1.78). Genes: HNP32_001475 (A0A7W7INR5)
  (2S)-2-hydroxy-3-oxobutyl phosphate + 5-amino-6-(D-ribitylamino)uracil = 6,7-dimethyl-8-(1-D-ribityl)lumazine + phosphate + 2 H2O + H(+) [RHEA:26152]

Not placed at a step:
Other members. Genes: HNP32_001472 (A0A7W7N2V4)
